MapMan bin: Cell cycle organisation > mitosis and meiosis > meiotic recombination > meiotic exit
Species: Chenopodium quinoa
Database: MapMan bin assignment (PLAZA 5.0)
Identifier: 13.3.5.6
Parent bin: Cell cycle organisation > mitosis and meiosis > meiotic recombination
Child terms with annotated genes: Cell cycle organisation > mitosis and meiosis > meiotic recombination > meiotic exit > meiotic exit regulator (MS5/TDM1) (5)

Cell cycle organisation > mitosis and meiosis > meiotic recombination > meiotic exit > meiotic exit regulator (MS5/TDM1) (5):
- LOC110694727 (protein POLLENLESS 3-LIKE 2-like)
- LOC110704469 (protein POLLENLESS 3-like)
- LOC110719769 (protein POLLENLESS 3-LIKE 2-like)
- LOC110724552 (protein POLLENLESS 3-LIKE 2-like)
- LOC110728434 (protein POLLENLESS 3-like)
